Pathway: C5-Branched dibasic acid metabolism - Anabaena cylindrica
KEGG pathway acy00660
Organism: Anabaena cylindrica (Prokaryotes > Bacteria > Cyanobacteriota > Anabaena)
Derived from the reference map by orthology, which does not show that the pathway is active here.
Class: Metabolism > Carbohydrate metabolism

## Isoleucine biosynthesis, pyruvate => 2-oxobutanoate (module M00535, partly present)
1) Pyruvate => (R)-2-Methylmalate. Reaction R07399. No gene is listed for this step.
2) (R)-2-Methylmalate <=> 2-Methylmaleate. (R)-2-Methylmalate <=> 2-Methylmaleate + H2O (R03896, EC 4.2.1.35). Catalysed by 3-isopropylmalate/(R)-2-methylmalate dehydratase large subunit: Anacy_5374; 3-isopropylmalate/(R)-2-methylmalate dehydratase small subunit: Anacy_5373.
3) 2-Methylmaleate <=> D-erythro-3-Methylmalate. 2-Methylmaleate + H2O <=> D-erythro-3-Methylmalate (R03898, EC 4.2.1.35). Catalysed by 3-isopropylmalate/(R)-2-methylmalate dehydratase large subunit: Anacy_5374; 3-isopropylmalate/(R)-2-methylmalate dehydratase small subunit: Anacy_5373.
4) D-erythro-3-Methylmalate <=> 2-Oxobutanoate. 2-Oxobutanoate + CO2 + NADH + H+ <=> D-erythro-3-Methylmalate + NAD+ (R00994, EC 1.1.1.85). Catalysed by 3-isopropylmalate dehydrogenase: Anacy_1848.

## Further reactions
  Pyruvate => (S)-2-Acetolactate. (S)-2-Acetolactate + CO2 <=> 2 Pyruvate (R00226, EC 2.2.1.6). Catalysed by acetolactate synthase I/II/III large subunit: Anacy_1826, Anacy_3587, Anacy_1290; acetolactate synthase I/III small subunit: Anacy_1050.
  Itaconate <=> Itaconyl-CoA. ATP + Itaconate + CoA <=> ADP + Orthophosphate + Itaconyl-CoA (R02404, EC 6.2.1.5). Catalysed by succinyl-CoA synthetase alpha subunit: Anacy_0827; succinyl-CoA synthetase beta subunit: Anacy_0826.
